A KEGG organism pathway
Organism: Nocardia yamanashiensis (Prokaryotes > Bacteria > Actinomycetota > Nocardia)
Genes are placed on KEGG's reference pathway by orthology. The organism may not use every step.

Reactions
- Malonyl-CoA + Malonamoyl-[acyl-carrier protein] => 18-Carbamoyl-3,5,7,9,11,13,15,17-octaoxooctadecanoyl-[acp]. Malonamoyl-[acyl-carrier protein] + 8 Malonyl-CoA <=> 18-Carbamoyl-3,5,7,9,11,13,15,17-octaoxooctadecanoyl-[acp] + 8 CO2 + 8 CoA (R11516, EC 2.3.1.260). Catalysed by minimal PKS ketosynthase (KS/KS alpha): LTV02_09610; minimal PKS chain-length factor (CLF/KS beta): LTV02_09615; minimal PKS acyl carrier protein: LTV02_09620.
- 18-Carbamoyl-3,5,7,9,11,13,15,17-octaoxooctadecanoyl-[acp] => C-9 Reduced nonaketamide. 18-Carbamoyl-3,5,7,9,11,13,15,17-octaoxooctadecanoyl-[acp] + NADPH + H+ <=> C-9 Reduced nonaketamide + NADP+ (R06642, EC 1.1.1.-). Catalysed by ketoreductase: LTV02_09660.

This pathway is Tetracycline biosynthesis - Nocardia yamanashiensis.
KEGG pathway nya00253
Class: Metabolism > Metabolism of terpenoids and polyketides

Modules complete in this genome
- Type II polyketide backbone biosynthesis, acyl-CoA + malonyl-CoA => polyketide (M00778)
